Organism: Drosophila virilis. Proteins placed by automatic annotation (unreviewed entries).

Sub-pathway: isocitrate from oxaloacetate
Step 1 of 2: citrate synthase (unknown stereospecificity) (EC 2.3.3.16); citrate (Si)-synthase (EC 2.3.3.1). Genes: Dvir\GJ17070 (Dvir_GJ17070, B4M7X7)
  oxaloacetate + acetyl-CoA + H2O = citrate + CoA + H(+) [RHEA:16845]
Step 2 of 2: aconitate hydratase (EC 4.2.1.3). Genes: Dvir\GJ17812 (Dvir_GJ17812, B4LU03), Dvir\GJ23339 (Dvir_GJ23339, B4LYF6)
  citrate = D-threo-isocitrate [RHEA:10336]

Sub-pathway: succinate from succinyl-CoA (ligase route)
Step 1 of 1: succinate--CoA ligase (ADP-forming) (EC 6.2.1.5); succinate--CoA ligase (GDP-forming) (EC 6.2.1.4). Genes: Dvir\GJ12416 (Dvir_GJ12416, B4LDG6), Dvir\GJ23792 (Dvir_GJ23792, B4LXK7), Dvir\GJ15342 (Dvir_GJ15342, B4MD12)
  succinate + ATP + CoA = succinyl-CoA + ADP + phosphate [RHEA:17661]
  GTP + succinate + CoA = succinyl-CoA + GDP + phosphate [RHEA:22120]
Step 1 of 1: succinate--CoA ligase (GDP-forming) (EC 6.2.1.4). Genes: Dvir\GJ11957 (Dvir_GJ11957, B4LBD9)
  GTP + succinate + CoA = succinyl-CoA + GDP + phosphate [RHEA:22120]

Sub-pathway: fumarate from succinate (eukaryal route)
Step 1 of 1: succinate dehydrogenase (EC 1.3.5.1). Genes: Dvir\GJ11663 (Dvir_GJ11663, B4LF66), Dvir\GJ21546 (Dvir_GJ21546, B4LJP8), Dvir\GJ22180 (Dvir_GJ22180, B4LK89), Dvir\GJ15311 (Dvir_GJ15311, B4MCV1)
  a quinone + succinate = fumarate + a quinol [RHEA:40523]

Not placed at a step:
Other members. Genes: Dvir\GJ11233 (Dvir_GJ11233, B4LD97), Dvir\GJ11232 (Dvir_GJ11232, B4LD98), Dvir\GJ16987 (Dvir_GJ16987, B4M7H0), Dvir\GJ16988 (Dvir_GJ16988, B4M7H1)

Pathway: tricarboxylic acid cycle (carbohydrate metabolism) in Drosophila virilis.
